Clusters of the STRING functional association network
Organism: Kosakonia cowanii

Mostly uncharacterized, incl. Peptidoglycan binding, and LTXXQ motif family protein: APZ03760.1 (Hypothetical protein); cpxP (Stress adaptor protein CpxP); cybC (Cytochrome b562); APZ04148.1 (Hypothetical protein); APZ04197.1 (Hypothetical protein); APZ04921.1 (Hypothetical protein); damX (Cell division protein DamX); APZ05548.1 (Hypothetical protein); APZ05599.1 (With Hns involved in transcriptional regulation of hemolysin); tomB (Hha toxicity attenuator); ybgE (Cyd operon protein YbgE); zapC (Cell division protein ZapC); APZ06348.1 (Lysozyme inhibitor); APZ06381.1 (Hypothetical protein); APZ06717.1 (Highly acidic protein); APZ07015.1 (VOC family protein); APZ07054.1 (Hypothetical protein); APZ07299.1 (Hypothetical protein); APZ07387.1 (Hypothetical protein); APZ07396.1 (Hypothetical protein)
Mostly uncharacterized, incl. LTXXQ motif family protein, and Haemolysin expression modulating protein: APZ03760.1 (Hypothetical protein); cpxP (Stress adaptor protein CpxP); APZ04197.1 (Hypothetical protein); APZ04921.1 (Hypothetical protein); damX (Cell division protein DamX); APZ05548.1 (Hypothetical protein); APZ05599.1 (With Hns involved in transcriptional regulation of hemolysin); tomB (Hha toxicity attenuator); APZ06348.1 (Lysozyme inhibitor); APZ06381.1 (Hypothetical protein); APZ07054.1 (Hypothetical protein); APZ07299.1 (Hypothetical protein)
Mixed, incl. Cellular response to DNA damage stimulus: APZ03760.1 (Hypothetical protein); APZ04197.1 (Hypothetical protein); APZ06381.1 (Hypothetical protein); APZ07054.1 (Hypothetical protein); APZ07299.1 (Hypothetical protein)
Mixed, incl. Septum digestion after cytokinesis, and Division septum assembly: APZ04148.1 (Hypothetical protein); ybgE (Cyd operon protein YbgE); zapC (Cell division protein ZapC); APZ06717.1 (Highly acidic protein); APZ07015.1 (VOC family protein); APZ07387.1 (Hypothetical protein); APZ07396.1 (Hypothetical protein)
Mixed, incl. Acyltransferase family, and Protein of unknown function (DUF1176): APZ04010.1 (Phosphoglycerol transferase I); wecH (Acetyltransferase); APZ05489.1 (AroM protein); mdoC (Glucan biosynthesis protein C); APZ06681.1 (Hypothetical protein); APZ07515.1 (Hypothetical protein)
Mixed, incl. Aminopeptidase activity, and Protein of unknown function (DUF2569): APZ03759.1 (DUF805 domain-containing protein); APZ04170.1 (DUF2065 domain-containing protein); APZ04209.1 (Transcriptional regulator); APZ04559.1 (Aminopeptidase); APZ07600.1 (Hypothetical protein); uspB (ppGpp-dependent, membrane associated, stress protein produced under co); APZ05559.1 (Peptide ABC transporter substrate-binding protein); APZ05738.1 (Hypothetical protein); APZ06360.1 (Hypothetical protein); ydgT (oriC-binding nucleoid-associated protein); APZ06911.1 (Hypothetical protein)
Mixed, incl. Protein of unknown function (DUF2569), and Haemolysin expression modulating protein: APZ04209.1 (Transcriptional regulator); APZ07600.1 (Hypothetical protein); uspB (ppGpp-dependent, membrane associated, stress protein produced under co); APZ06360.1 (Hypothetical protein); ydgT (oriC-binding nucleoid-associated protein)
Mixed, incl. DUF883 N-terminal domain, and Bacterial protein of unknown function (DUF903): APZ03943.1 (Hypothetical protein); APZ04563.1 (Hypothetical protein); APZ04827.1 (Hypothetical protein); APZ04828.1 (Hypothetical protein); APZ04829.1 (Hypothetical protein); APZ04830.1 (Hypothetical protein); osmE (Transcriptional regulator); tus (DNA replication terminus site-binding protein); APZ06983.1 (Hypothetical protein); APZ06984.1 (Hypothetical protein); yobA (Hypothetical protein); elaB (Protein ElaB)
Mixed, incl. DUF883 N-terminal domain: APZ04827.1 (Hypothetical protein); APZ04828.1 (Hypothetical protein); APZ04829.1 (Hypothetical protein); APZ04830.1 (Hypothetical protein); elaB (Protein ElaB)
Mostly uncharacterized, incl. Regulation of lipid biosynthetic process, and Uncharacterised protein family (UPF0227): APZ07528.1 (Hypothetical protein); fabR (DNA-binding transcriptional regulator FabR); APZ03807.1 (Hypothetical protein); APZ04136.1 (Hypothetical protein); APZ04137.1 (Hypothetical protein); APZ04702.1 (Hypothetical protein); ravA (ATPase RavA); viaA (Hypothetical protein); APZ05374.1 (EEP domain-containing protein); frsA (Fermentation/respiration switch protein); crl (Sigma factor-binding protein Crl); APZ05771.1 (Hypothetical protein); APZ06140.1 (Hypothetical protein); APZ06695.1 (Hypothetical protein); APZ07358.1 (Hypothetical protein)
Mixed, incl. Uncharacterised protein family (UPF0227), and Methyl indole-3-acetate esterase activity: frsA (Fermentation/respiration switch protein); crl (Sigma factor-binding protein Crl); APZ05771.1 (Hypothetical protein); APZ06140.1 (Hypothetical protein); APZ06695.1 (Hypothetical protein); APZ07358.1 (Hypothetical protein)
Mixed, incl. Regulation of lipid biosynthetic process, and Endonuclease/Exonuclease/phosphatase family: APZ07528.1 (Hypothetical protein); fabR (DNA-binding transcriptional regulator FabR); APZ03807.1 (Hypothetical protein); APZ04702.1 (Hypothetical protein); APZ05374.1 (EEP domain-containing protein)
Protein export: secE (Protein translocase subunit SecE); secA (Preprotein translocase subunit SecA); ffh (Signal recognition particle protein); secG (Preprotein translocase subunit SecG); yidC (Membrane protein insertase YidC); ftsY (Signal recognition particle-docking protein FtsY); secY (Protein translocase subunit SecY); yajC (Preprotein translocase subunit YajC); secD (Protein-export membrane protein SecD); secF (Protein-export membrane protein SecF)
Mixed, incl. Nucleoid, and Division septum assembly: ftsN (Cell division protein FtsN); rraA (Ribonuclease E activity regulator RraA); zapB (Septal ring assembly protein ZapB); APZ03840.1 (Hypothetical protein); APZ03984.1 (Hypothetical protein); mscM (Miniconductance mechanosensitive channel MscM); zapA (Z-ring-associated protein); APZ04917.1 (Hypothetical protein); APZ04922.1 (Hypothetical protein); APZ05056.1 (Hypothetical protein); uspA (Universal stress global response regulator UspA); phoE (Phosphoporin PhoE); APZ05653.1 (DNA-binding protein); APZ05857.1 (Hypothetical protein); elyC (Hypothetical protein); cmoM (S-adenosyl-L-methionine-dependent methyltransferase); mukF (Condensin subunit MukF); mukE (Chromosome partitioning protein MukE); mukB (Cell division protein MukB); matP (Macrodomain Ter protein); lapB (Lipopolysaccharide assembly protein LapB); lapA (Hypothetical protein); APZ06726.1 (Transcriptional regulator); uspC (Universal stress protein UspC); APZ07146.1 (Hypothetical protein)
Mixed, incl. Division septum assembly, and Domain in histone-like proteins of HNS family: ftsN (Cell division protein FtsN); rraA (Ribonuclease E activity regulator RraA); zapB (Septal ring assembly protein ZapB); APZ03840.1 (Hypothetical protein); APZ03984.1 (Hypothetical protein); mscM (Miniconductance mechanosensitive channel MscM); zapA (Z-ring-associated protein); APZ04917.1 (Hypothetical protein); APZ04922.1 (Hypothetical protein); APZ05056.1 (Hypothetical protein); uspA (Universal stress global response regulator UspA); phoE (Phosphoporin PhoE); APZ05653.1 (DNA-binding protein); APZ05857.1 (Hypothetical protein); lapB (Lipopolysaccharide assembly protein LapB); lapA (Hypothetical protein); APZ06726.1 (Transcriptional regulator); uspC (Universal stress protein UspC); APZ07146.1 (Hypothetical protein)
Mixed, incl. Universal stress protein family, and Regulation of protein targeting: ftsN (Cell division protein FtsN); rraA (Ribonuclease E activity regulator RraA); APZ03984.1 (Hypothetical protein); APZ04917.1 (Hypothetical protein); APZ04922.1 (Hypothetical protein); APZ05056.1 (Hypothetical protein); uspA (Universal stress global response regulator UspA); phoE (Phosphoporin PhoE); APZ05653.1 (DNA-binding protein); APZ05857.1 (Hypothetical protein); lapB (Lipopolysaccharide assembly protein LapB); lapA (Hypothetical protein); uspC (Universal stress protein UspC)
Mixed, incl. Regulation of protein targeting, and Gram-negative porin: APZ03984.1 (Hypothetical protein); APZ04917.1 (Hypothetical protein); APZ04922.1 (Hypothetical protein); APZ05056.1 (Hypothetical protein); uspA (Universal stress global response regulator UspA); phoE (Phosphoporin PhoE); APZ05857.1 (Hypothetical protein)
Protein transmembrane transporter activity: secE (Protein translocase subunit SecE); secA (Preprotein translocase subunit SecA); secG (Preprotein translocase subunit SecG); yidC (Membrane protein insertase YidC); secY (Protein translocase subunit SecY)
Mixed, incl. Division septum assembly, and Mechanosensitive ion channel porin domain: zapB (Septal ring assembly protein ZapB); APZ03840.1 (Hypothetical protein); mscM (Miniconductance mechanosensitive channel MscM); zapA (Z-ring-associated protein); APZ06726.1 (Transcriptional regulator); APZ07146.1 (Hypothetical protein)
Chromosome partition, and Methyltransferase domain: cmoM (S-adenosyl-L-methionine-dependent methyltransferase); mukF (Condensin subunit MukF); mukE (Chromosome partitioning protein MukE); mukB (Cell division protein MukB); matP (Macrodomain Ter protein)
Mixed, incl. Cellular response to cadmium ion, and Protein processing: panM (GNAT family N-acetyltransferase); ampH (D-alanyl-D-alanine- carboxypeptidase/endopeptidase AmpH); APZ05949.1 (ATP-dependent endonuclease); APZ06755.1 (Hypothetical protein); fadL (Hypothetical protein)
Mixed, incl. Redoxin, and Endoribonuclease L-PSP: APZ07523.1 (Glycine cleavage system transcriptional repressor); APZ03583.1 (Peroxiredoxin); APZ04375.1 (Inner membrane protein YpjD); APZ04376.1 (Magnesium/cobalt efflux protein); APZ06898.1 (Hypothetical protein); APZ06901.1 (Hypothetical protein)
Mixed, incl. Glutamine amidotransferases class-II, and Lipopolysaccharide kinase (Kdo/WaaP) family: APZ05427.1 (Class II glutamine amidotransferase); APZ06595.1 (Hypothetical protein); APZ06596.1 (Hypothetical protein); APZ06597.1 (YnbE family lipoprotein); APZ06598.1 (Hypothetical protein)
Membrane organization, and Lipopolysaccharide biosynthesis: bamC (Outer membrane protein assembly factor BamC); bamB (Outer membrane protein assembly factor BamB); APZ03631.1 (Hypothetical protein); lpxB (lipid-A-disaccharide synthase); lpxA (acyl-[acyl-carrier-protein]--UDP-N- acetylglucosamine O-acyltransferas); lpxD (UDP-3-O-(3-hydroxymyristoyl)glucosamine N-acyltransferase); bamA (Outer membrane protein assembly factor BamA); lpxC (UDP-3-O-[3-hydroxymyristoyl] N-acetylglucosamine deacetylase); lptD (LPS assembly protein LptD); lptG (Lipopolysaccharide ABC transporter permease LptG); lptF (Lipopolysaccharide ABC transporter permease LptF); APZ04131.1 (Gamma-glutamylcyclotransferase); tamB (Translocation and assembly module TamB); APZ04133.1 (Outer membrane protein assembly factor); bamD (Outer membrane protein assembly factor BamD); bamE (Outer membrane protein assembly factor BamE); gutQ (Arabinose 5-phosphate isomerase GutQ); APZ04604.1 (Porin); murA (UDP-N-acetylglucosamine 1-carboxyvinyltransferase); APZ04890.1 (Hypothetical protein); mlaB (Phospholipid ABC transporter substrate-binding protein); mlaC (Phospholipid-binding protein MlaC); mlaD (Outer membrane lipid asymmetry maintenance protein MlaD); mlaE (ABC transporter permease); mlaF (Phospholipid ABC transporter ATP-binding protein MlaF); APZ04896.1 (Calcium/sodium antiporter); kdsD (D-arabinose 5-phosphate isomerase); kdsC (3-deoxy-D-manno-octulosonate 8-phosphate phosphatase); lptC (LPS export ABC transporter periplasmic protein LptC); lptA (Lipopolysaccharide ABC transporter substrate-binding protein LptA); APZ04901.1 (LPS export ABC transporter ATP-binding protein); APZ05074.1 (3-deoxy-D-manno-octulosonic acid transferase); APZ05555.1 (Peptidylprolyl isomerase); lpxH (UDP-2,3-diacylglucosamine diphosphatase); lptE (LPS assembly lipoprotein LptE); lpxK (Tetraacyldisaccharide 4'-kinase); kdsB (3-deoxy-manno-octulosonate cytidylyltransferase); APZ06066.1 (Choline dehydrogenase); lpxL (Lipid A biosynthesis lauroyl acyltransferase); lpxP (Lipid A biosynthesis palmitoleoyl acyltransferase); kdsA (3-deoxy-8-phosphooctulonate synthase); msbB (lauroyl-Kdo(2)-lipid IV(A) myristoyltransferase)
Lipopolysaccharide biosynthesis, and Lipid transport: lpxB (lipid-A-disaccharide synthase); lpxA (acyl-[acyl-carrier-protein]--UDP-N- acetylglucosamine O-acyltransferas); lpxD (UDP-3-O-(3-hydroxymyristoyl)glucosamine N-acyltransferase); lpxC (UDP-3-O-[3-hydroxymyristoyl] N-acetylglucosamine deacetylase); lptD (LPS assembly protein LptD); lptG (Lipopolysaccharide ABC transporter permease LptG); lptF (Lipopolysaccharide ABC transporter permease LptF); gutQ (Arabinose 5-phosphate isomerase GutQ); APZ04604.1 (Porin); murA (UDP-N-acetylglucosamine 1-carboxyvinyltransferase); APZ04890.1 (Hypothetical protein); mlaB (Phospholipid ABC transporter substrate-binding protein); mlaC (Phospholipid-binding protein MlaC); mlaD (Outer membrane lipid asymmetry maintenance protein MlaD); mlaE (ABC transporter permease); mlaF (Phospholipid ABC transporter ATP-binding protein MlaF); APZ04896.1 (Calcium/sodium antiporter); kdsD (D-arabinose 5-phosphate isomerase); kdsC (3-deoxy-D-manno-octulosonate 8-phosphate phosphatase); lptC (LPS export ABC transporter periplasmic protein LptC); lptA (Lipopolysaccharide ABC transporter substrate-binding protein LptA); APZ04901.1 (LPS export ABC transporter ATP-binding protein); APZ05074.1 (3-deoxy-D-manno-octulosonic acid transferase); lpxH (UDP-2,3-diacylglucosamine diphosphatase); lptE (LPS assembly lipoprotein LptE); lpxK (Tetraacyldisaccharide 4'-kinase); kdsB (3-deoxy-manno-octulosonate cytidylyltransferase); lpxL (Lipid A biosynthesis lauroyl acyltransferase); lpxP (Lipid A biosynthesis palmitoleoyl acyltransferase); kdsA (3-deoxy-8-phosphooctulonate synthase); msbB (lauroyl-Kdo(2)-lipid IV(A) myristoyltransferase)
Mixed, incl. Lipid transport, and STAS domain: lptD (LPS assembly protein LptD); lptG (Lipopolysaccharide ABC transporter permease LptG); lptF (Lipopolysaccharide ABC transporter permease LptF); APZ04604.1 (Porin); murA (UDP-N-acetylglucosamine 1-carboxyvinyltransferase); APZ04890.1 (Hypothetical protein); mlaB (Phospholipid ABC transporter substrate-binding protein); mlaC (Phospholipid-binding protein MlaC); mlaD (Outer membrane lipid asymmetry maintenance protein MlaD); mlaE (ABC transporter permease); mlaF (Phospholipid ABC transporter ATP-binding protein MlaF); APZ04896.1 (Calcium/sodium antiporter); lptC (LPS export ABC transporter periplasmic protein LptC); lptA (Lipopolysaccharide ABC transporter substrate-binding protein LptA); APZ04901.1 (LPS export ABC transporter ATP-binding protein); lptE (LPS assembly lipoprotein LptE)
Phospholipid transport: mlaB (Phospholipid ABC transporter substrate-binding protein); mlaC (Phospholipid-binding protein MlaC); mlaD (Outer membrane lipid asymmetry maintenance protein MlaD); mlaE (ABC transporter permease); mlaF (Phospholipid ABC transporter ATP-binding protein MlaF)
Lipopolysaccharide transport, and Branched-chain amino acid ATP-binding cassette transporter: lptG (Lipopolysaccharide ABC transporter permease LptG); lptF (Lipopolysaccharide ABC transporter permease LptF); lptC (LPS export ABC transporter periplasmic protein LptC); lptA (Lipopolysaccharide ABC transporter substrate-binding protein LptA); APZ04901.1 (LPS export ABC transporter ATP-binding protein)
Lipopolysaccharide biosynthesis: lpxB (lipid-A-disaccharide synthase); lpxA (acyl-[acyl-carrier-protein]--UDP-N- acetylglucosamine O-acyltransferas); lpxD (UDP-3-O-(3-hydroxymyristoyl)glucosamine N-acyltransferase); lpxC (UDP-3-O-[3-hydroxymyristoyl] N-acetylglucosamine deacetylase); gutQ (Arabinose 5-phosphate isomerase GutQ); kdsD (D-arabinose 5-phosphate isomerase); kdsC (3-deoxy-D-manno-octulosonate 8-phosphate phosphatase); APZ05074.1 (3-deoxy-D-manno-octulosonic acid transferase); lpxK (Tetraacyldisaccharide 4'-kinase); kdsB (3-deoxy-manno-octulosonate cytidylyltransferase); lpxL (Lipid A biosynthesis lauroyl acyltransferase); lpxP (Lipid A biosynthesis palmitoleoyl acyltransferase); kdsA (3-deoxy-8-phosphooctulonate synthase); msbB (lauroyl-Kdo(2)-lipid IV(A) myristoyltransferase)
Lipid A biosynthesis, and Kdo transferase activity: lpxB (lipid-A-disaccharide synthase); lpxA (acyl-[acyl-carrier-protein]--UDP-N- acetylglucosamine O-acyltransferas); lpxD (UDP-3-O-(3-hydroxymyristoyl)glucosamine N-acyltransferase); lpxC (UDP-3-O-[3-hydroxymyristoyl] N-acetylglucosamine deacetylase); APZ05074.1 (3-deoxy-D-manno-octulosonic acid transferase); lpxK (Tetraacyldisaccharide 4'-kinase); kdsB (3-deoxy-manno-octulosonate cytidylyltransferase)
Protein insertion into membrane, and SurA N-terminal domain: bamC (Outer membrane protein assembly factor BamC); bamB (Outer membrane protein assembly factor BamB); APZ03631.1 (Hypothetical protein); bamA (Outer membrane protein assembly factor BamA); APZ04131.1 (Gamma-glutamylcyclotransferase); tamB (Translocation and assembly module TamB); APZ04133.1 (Outer membrane protein assembly factor); bamD (Outer membrane protein assembly factor BamD); bamE (Outer membrane protein assembly factor BamE); APZ05555.1 (Peptidylprolyl isomerase); APZ06066.1 (Choline dehydrogenase)
Protein insertion into membrane: bamC (Outer membrane protein assembly factor BamC); bamB (Outer membrane protein assembly factor BamB); APZ03631.1 (Hypothetical protein); bamA (Outer membrane protein assembly factor BamA); bamD (Outer membrane protein assembly factor BamD); bamE (Outer membrane protein assembly factor BamE)
Mixed, incl. Porin activity, and Siderophore transmembrane transporter activity: btuB (TonB-dependent vitamin B12 receptor); APZ03827.1 (Molecular chaperone); fhuF (Hydroxamate siderophore iron reductase FhuF); APZ04034.1 (TonB-dependent siderophore receptor); APZ07551.1 (AraC family transcriptional regulator); APZ04040.1 (TonB-dependent siderophore receptor); APZ04198.1 (Hypothetical protein); APZ07579.1 (Porin); APZ04528.1 (Carbohydrate porin); APZ04743.1 (TonB-dependent siderophore receptor); exbD (Biopolymer transport protein ExbD); exbB (tonB-system energizer ExbB); APZ05023.1 (Lactam utilization protein LamB); APZ07636.1 (Nucleoside-specific channel-forming protein Tsx); APZ05629.1 (Hypothetical protein); APZ05659.1 (TonB-dependent siderophore receptor); entH (Thioesterase); chiP (Chitoporin); ybgC (Tol-pal system-associated acyl-CoA thioesterase); tolQ (Protein TolQ); tolR (Protein TolR); tolA (Protein TolA); tolB (Tol-Pal system beta propeller repeat protein TolB); pal (Peptidoglycan-associated lipoprotein); cpoB (Cell division protein CpoB); ompX (Outer membrane protein OmpX); ompF (Phosphoporin PhoE); APZ06013.1 (Porin OmpA); fhuE (TonB-dependent siderophore receptor); APZ06486.1 (poly(beta-D-mannuronate) lyase); APZ06538.1 (Hypothetical protein); APZ06539.1 (TonB-dependent siderophore receptor); APZ07679.1 (Hypothetical protein); osmB (Glycine zipper 2TM domain); ompW (Outer membrane protein OmpW); tonB (TonB system transport protein TonB); lamB-2 (Maltoporin); APZ07260.1 (Outer membrane porin, OprD family protein); cirA (Cir); ompC (Porin OmpC); mlaA (Phospholipid-binding lipoprotein MlaA)
Mixed, incl. Pore complex, and Siderophore uptake transmembrane transporter activity: btuB (TonB-dependent vitamin B12 receptor); APZ03827.1 (Molecular chaperone); APZ04034.1 (TonB-dependent siderophore receptor); APZ07551.1 (AraC family transcriptional regulator); APZ04198.1 (Hypothetical protein); APZ07579.1 (Porin); APZ04528.1 (Carbohydrate porin); APZ04743.1 (TonB-dependent siderophore receptor); APZ05023.1 (Lactam utilization protein LamB); APZ07636.1 (Nucleoside-specific channel-forming protein Tsx); APZ05629.1 (Hypothetical protein); APZ05659.1 (TonB-dependent siderophore receptor); chiP (Chitoporin); ompX (Outer membrane protein OmpX); ompF (Phosphoporin PhoE); APZ06013.1 (Porin OmpA); APZ06486.1 (poly(beta-D-mannuronate) lyase); APZ07679.1 (Hypothetical protein); osmB (Glycine zipper 2TM domain); ompW (Outer membrane protein OmpW); lamB-2 (Maltoporin); APZ07260.1 (Outer membrane porin, OprD family protein); ompC (Porin OmpC); mlaA (Phospholipid-binding lipoprotein MlaA)
Pore complex, and Outer membrane porin, OprD family: btuB (TonB-dependent vitamin B12 receptor); APZ03827.1 (Molecular chaperone); APZ07579.1 (Porin); APZ04528.1 (Carbohydrate porin); APZ05023.1 (Lactam utilization protein LamB); APZ07636.1 (Nucleoside-specific channel-forming protein Tsx); APZ05629.1 (Hypothetical protein); APZ05659.1 (TonB-dependent siderophore receptor); chiP (Chitoporin); ompX (Outer membrane protein OmpX); ompF (Phosphoporin PhoE); APZ06013.1 (Porin OmpA); osmB (Glycine zipper 2TM domain); ompW (Outer membrane protein OmpW); lamB-2 (Maltoporin); APZ07260.1 (Outer membrane porin, OprD family protein); ompC (Porin OmpC); mlaA (Phospholipid-binding lipoprotein MlaA)
Pore complex, and TonB dependent receptor: btuB (TonB-dependent vitamin B12 receptor); APZ07579.1 (Porin); APZ05023.1 (Lactam utilization protein LamB); APZ07636.1 (Nucleoside-specific channel-forming protein Tsx); APZ05659.1 (TonB-dependent siderophore receptor); ompX (Outer membrane protein OmpX); ompF (Phosphoporin PhoE); APZ06013.1 (Porin OmpA); ompW (Outer membrane protein OmpW); lamB-2 (Maltoporin); APZ07260.1 (Outer membrane porin, OprD family protein); ompC (Porin OmpC)
Porin, and Maltose transporting porin activity: btuB (TonB-dependent vitamin B12 receptor); APZ07579.1 (Porin); APZ05023.1 (Lactam utilization protein LamB); ompF (Phosphoporin PhoE); APZ06013.1 (Porin OmpA); ompW (Outer membrane protein OmpW); lamB-2 (Maltoporin)
Mixed, incl. Cyclase activity, and Alginic acid metabolic process: APZ04034.1 (TonB-dependent siderophore receptor); APZ07551.1 (AraC family transcriptional regulator); APZ04198.1 (Hypothetical protein); APZ04743.1 (TonB-dependent siderophore receptor); APZ06486.1 (poly(beta-D-mannuronate) lyase); APZ07679.1 (Hypothetical protein)
Mixed, incl. Siderophore transmembrane transporter activity, and Bacteriocin transport: fhuF (Hydroxamate siderophore iron reductase FhuF); APZ04040.1 (TonB-dependent siderophore receptor); exbD (Biopolymer transport protein ExbD); exbB (tonB-system energizer ExbB); entH (Thioesterase); ybgC (Tol-pal system-associated acyl-CoA thioesterase); tolQ (Protein TolQ); tolR (Protein TolR); tolA (Protein TolA); tolB (Tol-Pal system beta propeller repeat protein TolB); pal (Peptidoglycan-associated lipoprotein); cpoB (Cell division protein CpoB); fhuE (TonB-dependent siderophore receptor); APZ06538.1 (Hypothetical protein); APZ06539.1 (TonB-dependent siderophore receptor); tonB (TonB system transport protein TonB); cirA (Cir)
Mixed, incl. Signal-anchor, and Reductive iron assimilation: fhuF (Hydroxamate siderophore iron reductase FhuF); exbD (Biopolymer transport protein ExbD); exbB (tonB-system energizer ExbB); APZ06538.1 (Hypothetical protein); APZ06539.1 (TonB-dependent siderophore receptor); tonB (TonB system transport protein TonB)
